Peptidyl-diphthamide biosynthesis in Striga asiatica

Class: Protein modification. Proteins placed by automatic annotation (unreviewed entries).

Member: 2-(3-amino-3-carboxypropyl)histidine synthase (EC 2.5.1.108). Genes: STAS_35415 (A0A5A7RK36)
  L-histidyl-[translation elongation factor 2] + S-adenosyl-L-methionine = 2-[(3S)-amino-3-carboxypropyl]-L-histidyl-[translation elongation factor 2] + S-methyl-5'-thioadenosine + H(+) [RHEA:36783]
Member: diphthine methyl ester synthase (EC 2.1.1.314). Genes: STAS_03485 (A0A5A7P564)
  2-[(3S)-amino-3-carboxypropyl]-L-histidyl-[translation elongation factor 2] + 4 S-adenosyl-L-methionine = diphthine methyl ester-[translation elongation factor 2] + 4 S-adenosyl-L-homocysteine + 3 H(+) [RHEA:42652]
Other members. Genes: STAS_33061 (A0A5A7RET4)
